# Monobactam biosynthesis - Hydrogenobacter thermophilus
KEGG pathway hth00261
Organism: Hydrogenobacter thermophilus (Prokaryotes > Bacteria > Aquificota > Hydrogenobacter)
Genes are placed on KEGG's reference pathway by orthology. The organism may not use every step.
Class: Metabolism > Biosynthesis of other secondary metabolites

Reactions:
L-Aspartate => 4-Phospho-L-aspartate. ATP + L-Aspartate <=> ADP + 4-Phospho-L-aspartate (R00480, EC 2.7.2.4). Catalysed by aspartate kinase: lysC (HTH_0440).
Sulfate => Adenylyl sulfate. ATP + Sulfate <=> Diphosphate + Adenylyl sulfate (R00529, EC 2.7.7.4). Catalysed by sulfate adenylyltransferase: HTH_0447.
Pyruvate + L-Aspartate 4-semialdehyde => (2S,4S)-4-Hydroxy-2,3,4,5-tetrahydrodipicolinate. L-Aspartate 4-semialdehyde + Pyruvate <=> (2S,4S)-4-Hydroxy-2,3,4,5-tetrahydrodipicolinate + H2O (R10147, EC 4.3.3.7). Catalysed by 4-hydroxy-tetrahydrodipicolinate synthase: dapA (HTH_1231).
(2S,4S)-4-Hydroxy-2,3,4,5-tetrahydrodipicolinate => 2,3,4,5-Tetrahydrodipicolinate. 2,3,4,5-Tetrahydrodipicolinate + NAD+ + H2O <=> (2S,4S)-4-Hydroxy-2,3,4,5-tetrahydrodipicolinate + NADH + H+ (R04198, EC 1.17.1.8). Catalysed by 4-hydroxy-tetrahydrodipicolinate reductase: dapB (HTH_0141).
(2S,4S)-4-Hydroxy-2,3,4,5-tetrahydrodipicolinate => 2,3,4,5-Tetrahydrodipicolinate. 2,3,4,5-Tetrahydrodipicolinate + NADP+ + H2O <=> (2S,4S)-4-Hydroxy-2,3,4,5-tetrahydrodipicolinate + NADPH + H+ (R04199, EC 1.17.1.8). Catalysed by 4-hydroxy-tetrahydrodipicolinate reductase: dapB.

Other genes on the map:
asd (HTH_0589): aspartate-semialdehyde dehydrogenase [K00133; EC 1.2.1.11]
